Organism: Rhizobium chutanense. Proteins placed by automatic annotation (unreviewed entries).

Sub-pathway: pyridoxal 5'-phosphate from pyridoxine 5'-phosphate
Step 1 of 1: pyridoxal 5'-phosphate synthase (EC 1.4.3.5). Genes: pdxH (CO666_21815, A0A2A6J8F5)
  pyridoxine 5'-phosphate + O2 = pyridoxal 5'-phosphate + H2O2 [RHEA:15149]
  pyridoxamine 5'-phosphate + O2 + H2O = pyridoxal 5'-phosphate + H2O2 + NH4(+) [RHEA:15817]

Pathway: pyridoxal 5'-phosphate salvage (cofactor metabolism) in Rhizobium chutanense.
